# D-Alanine Metabolism (SMP0379477)

Organism: Campylobacter gracilis RM3268
Category: Metabolite Pathway / Metabolic
Propagated by homology from SMP0000791

## Description
L-Alanine is an essential component of both proteins and Peptidoglycan. Peptidoglycan also contain about three molecules of D-alanine for every L-alanine, comprising of only about 10% of the total alanine synthesized flowing into peptidoglycan. (More info can be found at L-alanine metabolism pathway: PW000788 or SMP0000810) In this pathway, D-amino acid dehydrogenase degrades D-alanine to form pyruvate, pyruvate then serving as a source of carbon for central metabolism. D-alanine can be formed by either biosynthetic alanine racemase or catabolic alanine racemase. D-alanine is required for forming cell wall peptidoglycan (murein). D-alanine is metabolized by ATP driven D-alanine ligase A and B resulting in D-alanyl-D-alanine. This product is incorporated into peptidoglycan biosynthesis.

## Proteins
Pyruvate dehydrogenase

## Genes in the diagram
CAMGR0001_0848, CAMGR0001_1844

## Compounds and other labels in the diagram
1,6-Anhydrous-N-Acetylmuramyl-tetrapeptide; 1,6-Anhydrous-N-Acetylmuramyl-tripeptide; Adenosine diphosphate; Adenosine triphosphate; Ammonium; an electron-transfer quinone; Aspartate; D-Alanine; D-Alanyl-D-alanine; electron-transfer quinol; L-Alanine;  L-Glutamate; Ornithine; Phosphate; Protein; Pyruvic acid; Water